Organism: Avicennia marina
Source: MapMan bin assignment (PLAZA 5.0)

Squalene synthase (2):
MSTRG.16843, MSTRG.27678

Squalene epoxidase (6):
MSTRG.16905, MSTRG.23650, MSTRG.25015, MSTRG.27778, MSTRG.5303, MSTRG.5305

Synthase (2):
MSTRG.19399, MSTRG.26516

MapMan bin: Secondary metabolism > terpenoids > cycloartenol biosynthesis
Identifier: 9.1.5
Parent bin: Secondary metabolism > terpenoids
Child terms with annotated genes: Secondary metabolism > terpenoids > cycloartenol biosynthesis > squalene synthase (2); Secondary metabolism > terpenoids > cycloartenol biosynthesis > squalene epoxidase (6); Secondary metabolism > terpenoids > cycloartenol biosynthesis > cycloartenol synthase (2)
